A KEGG organism pathway
Organism: Dalotia coriaria (greenhouse rove beetle) (Eukaryotes > Animals > Insects > Coleoptera)
The steps and any description are KEGG's general ones. This genome's genes are matched to them by orthology.
Only part of this genome's gene assignments is listed here.

[Reaction sequence 1]
Step 1: GDP-mannose => GDP-4-dehydro-6-deoxy-D-mannose. GDP-mannose <=> GDP-4-dehydro-6-deoxy-D-mannose + H2O (R00888, EC 4.2.1.47). Catalysed by GDPmannose 4,6-dehydratase: Gmd (135802709).
Step 2: GDP-4-dehydro-6-deoxy-D-mannose => GDP-L-fucose. GDP-L-fucose + NADP+ <=> GDP-4-dehydro-6-deoxy-D-mannose + NADPH + H+ (R05692, EC 1.1.1.271). Catalysed by GDP-L-fucose synthase: Gmer (135798219).

[Further reactions]
* D-Mannose 1-phosphate => GDP-mannose. GTP + D-Mannose 1-phosphate <=> Diphosphate + GDP-mannose (R00885, EC 2.7.7.13). Catalysed by mannose-1-phosphate guanylyltransferase: Gmppb (135797296), Gmppa (135801820).
* D-Fructose 1,6-bisphosphate => D-Fructose 6-phosphate. D-Fructose 1,6-bisphosphate + H2O <=> D-Fructose 6-phosphate + Orthophosphate (R00762, EC 3.1.3.11). Catalysed by fructose-1,6-bisphosphatase I: fbp (135800623).
* D-Fructose 1,6-bisphosphate <=> D-Glyceraldehyde 3-phosphate. D-Fructose 1,6-bisphosphate <=> Glycerone phosphate + D-Glyceraldehyde 3-phosphate (R01068, EC 4.1.2.13). Catalysed by fructose-bisphosphate aldolase, class I: 135803491.
* D-Glyceraldehyde 3-phosphate <=> Glycerone phosphate (R01015, EC 5.3.1.1). Catalysed by triosephosphate isomerase (TIM): Tpi (135792913).
* beta-D-Fructose 2,6-bisphosphate => D-Fructose 6-phosphate. beta-D-Fructose 2,6-bisphosphate + H2O <=> D-Fructose 6-phosphate + Orthophosphate (R00763, EC 3.1.3.46). Catalysed by 6-phosphofructo-2-kinase / fructose-2,6-biphosphatase 2: Pfrx (135789831).
* D-Fructose 1-phosphate <=> Glycerone phosphate + D-Glyceraldehyde (R02568, EC 4.1.2.13). Catalysed by fructose-bisphosphate aldolase, class I: 135803491.
* D-Sorbitol <=> alpha-D-Glucose. D-Sorbitol + NADP+ <=> alpha-D-Glucose + NADPH + H+ (R01787, EC 1.1.1.21). Catalysed by aldehyde reductase: 135800238.

The pathway described above: Fructose and mannose metabolism - Dalotia coriaria (greenhouse rove beetle)
KEGG pathway dcor00051
Class: Metabolism > Carbohydrate metabolism

[Modules complete in this genome]
* GDP-L-Fuc biosynthesis, GDP-Man => GDP-L-Fuc (M01016)
